Organism: Kerstersia gyiorum SWMUKG01, genome GCF_004551665.1 (Betaproteobacteria); 8 of 16 orthologous groups of one pathway present.

- RpoA, DNA-directed RNA polymerase, alpha subunit/40 kD subunit (COG0202): EHF36_RS16365 (WP_068375382.1, 330 aa)
- RpoB, DNA-directed RNA polymerase, beta subunit/140 kD subunit (COG0085): EHF36_RS17175 (WP_068373371.1, 1371 aa)
- RpoC, DNA-directed RNA polymerase, beta' subunit/160 kD subunit (COG0086): EHF36_RS17170 (WP_068373368.1, 1416 aa)
- RpoD, DNA-directed RNA polymerase, sigma subunit (sigma70/sigma32) (COG0568): EHF36_RS05725 (WP_068368968.1, 746 aa), EHF36_RS16635 (WP_068373399.1, 299 aa)
- RpoE, DNA-directed RNA polymerase specialized sigma subunit, sigma24 family (COG1595): EHF36_RS00100 (WP_068373745.1, 171 aa), EHF36_RS02370 (WP_068375503.1, 176 aa), EHF36_RS03555 (WP_134838086.1, 169 aa), EHF36_RS03575 (WP_134838090.1, 168 aa), EHF36_RS05160 (WP_130487125.1, 176 aa), EHF36_RS06295 (WP_068369366.1, 175 aa), EHF36_RS11225 (WP_130487839.1, 251 aa), EHF36_RS11240 (WP_068374830.1, 179 aa), EHF36_RS11770 (WP_083969561.1, 170 aa), EHF36_RS12815 (WP_068366342.1, 176 aa), EHF36_RS12890 (WP_068367653.1, 164 aa), EHF36_RS13510 (WP_068367710.1, 176 aa), EHF36_RS13655 (WP_068366718.1, 170 aa), EHF36_RS13690 (WP_134838786.1, 289 aa), EHF36_RS13755 (WP_068366767.1, 199 aa), EHF36_RS15095 (WP_068367789.1, 161 aa), EHF36_RS15205 (WP_130486501.1, 169 aa), EHF36_RS15585 (WP_068367422.1, 167 aa), EHF36_RS16270 (WP_068375431.1, 175 aa), EHF36_RS16655 (WP_068373110.1, 171 aa), EHF36_RS17070 (WP_068373322.1, 164 aa)
- RpoN, DNA-directed RNA polymerase specialized sigma subunit, sigma54 homolog (COG1508): EHF36_RS00550 (WP_134837919.1, 461 aa)
- RpoZ, DNA-directed RNA polymerase, subunit K/omega (COG1758): EHF36_RS08945 (WP_068369484.1, 67 aa)
- FliA, DNA-directed RNA polymerase specialized sigma subunit (COG1191): EHF36_RS04525 (WP_240733294.1, 248 aa)
Not found in this genome: RpoE (COG3343), RpoEps (COG5503), RpoF (COG1460), RPB5 (COG2012), RPB7 (COG1095), RPB9 (COG1594), RPB11 (COG1761), RPC10 (COG1996)

Pathway or system: RNA polymerase.
